# RNA biosynthesis > organelle machinery > RNA polymerase activities > plastid-encoded RNA polymerase (PEP) complex > regulatory co-factor components > component PRIN2

Organism: Acer truncatum
Source: MapMan bin assignment (PLAZA 5.0)

Genes assigned to this bin (2):
- Atru.chr11.1961
- Atru.chr11.1968

Identifier: 15.6.1.2.3.9
Parent bin: RNA biosynthesis > organelle machinery > RNA polymerase activities > plastid-encoded RNA polymerase (PEP) complex > regulatory co-factor components
